L-arginine biosynthesis in Trinickia caryophylli

Class: Amino-acid biosynthesis. Proteins placed by automatic annotation (unreviewed entries).

Sub-pathway: N(2)-acetyl-L-ornithine from L-glutamate
Step 1 of 4: amino-acid N-acetyltransferase (EC 2.3.1.1). Genes: argA (SAMN06295900_10360, A0A1X7DDY7)
  L-glutamate + acetyl-CoA = N-acetyl-L-glutamate + CoA + H(+) [RHEA:24292]
Step 1 of 4: amino-acid N-acetyltransferase (EC 2.3.1.1); glutamate N-acetyltransferase (EC 2.3.1.35). Genes: argJ (SAMN06295900_10124, A0A1X7C8N2)
  L-glutamate + acetyl-CoA = N-acetyl-L-glutamate + CoA + H(+) [RHEA:24292]
  N(2)-acetyl-L-ornithine + L-glutamate = N-acetyl-L-glutamate + L-ornithine [RHEA:15349]
Step 2 of 4: acetylglutamate kinase (EC 2.7.2.8). Genes: argB (SAMN06295900_108101, A0A1X7FA32)
  N-acetyl-L-glutamate + ATP = N-acetyl-L-glutamyl 5-phosphate + ADP [RHEA:14629]
Step 3 of 4: N-acetyl-gamma-glutamyl-phosphate reductase (EC 1.2.1.38). Genes: argC (SAMN06295900_10840, A0A1X7F9Q9), argC (SAMN06295900_109155, A0A1X7FKS7)
  N-acetyl-L-glutamate 5-semialdehyde + phosphate + NADP(+) = N-acetyl-L-glutamyl 5-phosphate + NADPH + H(+) [RHEA:21588]
Step 4 of 4: acetylornithine transaminase (EC 2.6.1.11). Genes: argD (SAMN06295900_104182, A0A1X7DXU7), argD (SAMN06295900_12025, A0A1X7H2P0)
  N(2)-acetyl-L-ornithine + 2-oxoglutarate = N-acetyl-L-glutamate 5-semialdehyde + L-glutamate [RHEA:18049]

Sub-pathway: carbamoyl phosphate from bicarbonate
Step 1 of 1: carbamoyl-phosphate synthase (glutamine-hydrolyzing) (EC 6.3.5.5). Genes: carA (SAMN06295900_101609, A0A1X7CMA6)
  hydrogencarbonate + L-glutamine + 2 ATP + H2O = carbamoyl phosphate + L-glutamate + 2 ADP + phosphate + 2 H(+) [RHEA:18633]
  L-glutamine + H2O = L-glutamate + NH4(+) [RHEA:15889]
Step 1 of 1: carbamoyl-phosphate synthase (glutamine-hydrolyzing) (EC 6.3.5.5); carbamoyl-phosphate synthase (ammonia) (EC 6.3.4.16). Genes: carB (SAMN06295900_101610, A0A1X7CN82)
  hydrogencarbonate + L-glutamine + 2 ATP + H2O = carbamoyl phosphate + L-glutamate + 2 ADP + phosphate + 2 H(+) [RHEA:18633]
  hydrogencarbonate + NH4(+) + 2 ATP = carbamoyl phosphate + 2 ADP + phosphate + 2 H(+) [RHEA:18029]

Sub-pathway: L-arginine from L-ornithine and carbamoyl phosphate
Step 1 of 3: ornithine carbamoyltransferase (EC 2.1.3.3). Genes: SAMN06295900_1089 (A0A1X7F8D0), SAMN06295900_12088 (A0A1X7H206)
  carbamoyl phosphate + L-ornithine = L-citrulline + phosphate + H(+) [RHEA:19513]
Step 2 of 3: argininosuccinate synthase (EC 6.3.4.5). Genes: argG (SAMN06295900_102200, A0A1X7CZZ2)
  L-citrulline + L-aspartate + ATP = 2-(N(omega)-L-arginino)succinate + AMP + diphosphate + H(+) [RHEA:10932]
Step 3 of 3: argininosuccinate lyase (EC 4.3.2.1). Genes: argH (SAMN06295900_11942, A0A1X7GXX0)
  2-(N(omega)-L-arginino)succinate = fumarate + L-arginine [RHEA:24020]
